# Amino sugar and nucleotide sugar metabolism - Sphingobacterium psychroaquaticum
KEGG pathway spsc00520
Organism: Sphingobacterium psychroaquaticum (Prokaryotes > Bacteria > Bacteroidota > Sphingobacterium)
Genes are placed on KEGG's reference pathway by orthology. The organism may not use every step.
Class: Metabolism > Glycan biosynthesis and metabolism

[GDP-Man biosynthesis, Fru-6P => GDP-Man (module M01000, complete in this genome)]
(1) D-Fructose 6-phosphate <=> D-Mannose 6-phosphate. D-Mannose 6-phosphate <=> D-Fructose 6-phosphate (R00772, EC 5.3.1.8). Catalysed by mannose-6-phosphate isomerase: E2P86_03950.
(2) D-Mannose 6-phosphate <=> D-Mannose 1-phosphate (R01818, EC 5.4.2.8). Catalysed by phosphomannomutase: glmM (E2P86_06955).
(3) D-Mannose 1-phosphate <=> GDP-mannose. GTP + D-Mannose 1-phosphate <=> Diphosphate + GDP-mannose (R00885, EC 2.7.7.13). Catalysed by mannose-1-phosphate guanylyltransferase: E2P86_01165.

[UDP-Gal biosynthesis, Gal => UDP-Gal (module M00554, complete in this genome)]
(1) alpha-D-Galactose => alpha-D-Galactose 1-phosphate. ATP + alpha-D-Galactose <=> ADP + alpha-D-Galactose 1-phosphate (R01092, EC 2.7.1.6). Catalysed by galactokinase: galK (E2P86_16725).
(2) alpha-D-Galactose 1-phosphate <=> UDP-alpha-D-galactose. UDP-glucose + alpha-D-Galactose 1-phosphate <=> D-Glucose 1-phosphate + UDP-alpha-D-galactose (R00955, EC 2.7.7.12). Catalysed by UDPglucose--hexose-1-phosphate uridylyltransferase: E2P86_16730.

[UDP-GlcA/GalA biosynthesis, UDP-Glc => UDP-GlcA => UDP-GalA (module M00999, complete in this genome)]
(1) UDP-glucose => UDP-glucuronate. UDP-glucose + H2O + 2 NAD+ <=> UDP-glucuronate + 2 NADH + 2 H+ (R00286, EC 1.1.1.22). Catalysed by UDPglucose 6-dehydrogenase: E2P86_01125, E2P86_01330.
(2) UDP-glucuronate <=> UDP-D-galacturonate (R01385, EC 5.1.3.6). Catalysed by UDP-glucuronate 4-epimerase: E2P86_01130.

[UDP-MurNAc biosynthesis, Fru-6P => UDP-MurNAc (module M00995, partly present)]
(1) D-Fructose 6-phosphate => D-Glucosamine 6-phosphate. L-Glutamine + D-Fructose 6-phosphate <=> L-Glutamate + D-Glucosamine 6-phosphate (R00768, EC 2.6.1.16). Catalysed by glutamine---fructose-6-phosphate transaminase (isomerizing): glmS (E2P86_04445).
(2) D-Glucosamine 6-phosphate <=> alpha-D-Glucosamine 1-phosphate. Reaction R02060. No gene is listed for this step.
(3) alpha-D-Glucosamine 1-phosphate => N-Acetyl-alpha-D-glucosamine 1-phosphate. Reaction R05332. No gene is listed for this step.
(4) N-Acetyl-alpha-D-glucosamine 1-phosphate => UDP-N-acetyl-alpha-D-glucosamine. Reaction R00416. No gene is listed for this step.
(5) UDP-N-acetyl-alpha-D-glucosamine => UDP-N-acetyl-3-(1-carboxyvinyl)-D-glucosamine. Phosphoenolpyruvate + UDP-N-acetyl-alpha-D-glucosamine <=> UDP-N-acetyl-3-(1-carboxyvinyl)-D-glucosamine + Orthophosphate (R00660, EC 2.5.1.7). Catalysed by UDP-N-acetylglucosamine 1-carboxyvinyltransferase: murA (E2P86_06025).
(6) UDP-N-acetyl-3-(1-carboxyvinyl)-D-glucosamine => UDP-N-acetylmuramate. UDP-N-acetylmuramate + NAD+ <=> UDP-N-acetyl-3-(1-carboxyvinyl)-D-glucosamine + NADH + H+ (R03191, EC 1.3.1.98). Catalysed by UDP-N-acetylmuramate dehydrogenase: murB (E2P86_13815). Alternatively: UDP-N-acetylmuramate + NADP+ <=> UDP-N-acetyl-3-(1-carboxyvinyl)-D-glucosamine + NADPH + H+ (R03192, EC 1.3.1.98). Catalysed by UDP-N-acetylmuramate dehydrogenase: murB.

[Further reactions]
- 1,6-Anhydro-N-acetyl-beta-muramate => N-Acetylmuramic acid 6-phosphate. ATP + 1,6-Anhydro-N-acetyl-beta-muramate + H2O <=> ADP + N-Acetylmuramic acid 6-phosphate (R12755, EC 2.7.1.170). Catalysed by anhydro-N-acetylmuramic acid kinase: E2P86_17965.
- alpha-D-Glucose 6-phosphate <=> D-Glucose 1-phosphate. D-Glucose 1-phosphate <=> alpha-D-Glucose 6-phosphate (R00959, EC 5.4.2.2). Catalysed by phosphoglucomutase: E2P86_00830.
- UDP-glucose <=> UDP-alpha-D-galactose (R00291, EC 5.1.3.2). Catalysed by UDP-glucose 4-epimerase: galE (E2P86_16745).
- D-Glucosamine 6-phosphate => D-Fructose 6-phosphate. D-Glucosamine 6-phosphate + H2O <=> D-Fructose 6-phosphate + Ammonia (R00765, EC 3.5.99.6). Catalysed by glucosamine-6-phosphate deaminase: E2P86_16330, nagB (E2P86_17215).
- Chitin => N-Acetyl-D-glucosamine. Chitin + H2O <=> N-Acetyl-D-glucosamine + Chitin (R01206, EC 3.2.1.14). Catalysed by chitinase: E2P86_02740, E2P86_05415.
- N-Acetyl-D-glucosamine <=> N-Acetyl-D-mannosamine (R01207, EC 5.1.3.8). Catalysed by N-acylglucosamine 2-epimerase: E2P86_12365, E2P86_16350, E2P86_17085, E2P86_07220.
- N-Acetyl-D-glucosamine 6-phosphate => D-Glucosamine 6-phosphate. N-Acetyl-D-glucosamine 6-phosphate + H2O <=> D-Glucosamine 6-phosphate + Acetate (R02059, EC 3.5.1.25). Catalysed by N-acetylglucosamine-6-phosphate deacetylase: nagA (E2P86_00560), nagA (E2P86_16320).
- Chitin => Chitobiose. Chitin + H2O <=> Chitobiose + Chitin (R02334, EC 3.2.1.14). Catalysed by chitinase: E2P86_02740, E2P86_05415.
- Chitobiose => N-Acetyl-D-glucosamine. Chitobiose + H2O <=> 2 N-Acetyl-D-glucosamine (R00022, EC 3.2.1.52). Catalysed by beta-N-acetylhexosaminidase: E2P86_17045; hexosaminidase: E2P86_15210, E2P86_16245.
- N-Acetylmuramic acid 6-phosphate <=> N-Acetyl-D-glucosamine 6-phosphate. (R)-Lactate + N-Acetyl-D-glucosamine 6-phosphate <=> N-Acetylmuramic acid 6-phosphate + H2O (R08555, EC 4.2.1.126). Catalysed by N-acetylmuramic acid 6-phosphate etherase: murQ (E2P86_00645).
- alpha-D-Glucose 6-phosphate <=> beta-D-Fructose 6-phosphate (R02740, EC 5.3.1.9). Catalysed by glucose-6-phosphate isomerase: E2P86_01155.
- alpha-D-Glucose 6-phosphate <=> D-Fructose 6-phosphate (R13199, EC 5.3.1.9). Catalysed by glucose-6-phosphate isomerase: E2P86_01155.
- D-Glucose 1-phosphate <=> CDP-glucose. CTP + D-Glucose 1-phosphate <=> Diphosphate + CDP-glucose (R00956, EC 2.7.7.33). Catalysed by glucose-1-phosphate cytidylyltransferase: rfbF (E2P86_16680).
- Arabinan => L-Arabinose. Arabinan + H2O <=> Arabinan + L-Arabinose (R01762, EC 3.2.1.55). Catalysed by alpha-L-arabinofuranosidase: E2P86_06405.
- GDP-L-fucose <=> GDP-4-dehydro-6-deoxy-D-mannose. GDP-L-fucose + NADP+ <=> GDP-4-dehydro-6-deoxy-D-mannose + NADPH + H+ (R05692, EC 1.1.1.271). Catalysed by GDP-L-fucose synthase: E2P86_16815.

[Other genes on the map]
- E2P86_07240: dihydrodipicolinate synthetase [K01639; EC 4.1.3.3]
- E2P86_16385: Gfo/Idh/MocA family oxidoreductase [K13020; EC 1.1.1.335]
- E2P86_01170: nucleotide sugar dehydrogenase [K02474; EC 1.1.1.136, 1.1.1.-]
- gmd (E2P86_15730): GDP-mannose 4,6-dehydratase [K01711; EC 4.2.1.47]
- gmd (E2P86_16620): GDP-mannose 4,6-dehydratase [K01711; EC 4.2.1.47]
- rfbG (E2P86_16675): CDP-glucose 4,6-dehydratase [K01709; EC 4.2.1.45]
- E2P86_16670: NAD(P)-dependent oxidoreductase [K12453; EC 1.1.1.342]

[Modules complete in this genome]
- UDP-Gal biosynthesis, Gal => UDP-Gal (M00554)
- UDP-GlcA/GalA biosynthesis, UDP-Glc => UDP-GlcA => UDP-GalA (M00999)
- GDP-Man biosynthesis, Fru-6P => GDP-Man (M01000)
